Organism: Martelella endophytica. Proteins placed by automatic annotation (unreviewed entries).

Sub-pathway: (S)-dihydroorotate from bicarbonate
Step 1 of 3: carbamoyl-phosphate synthase (glutamine-hydrolyzing) (EC 6.3.5.5); glutaminase (EC 3.5.1.2). Genes: carA (TM49_10665, A0A0D5LQI5)
  hydrogencarbonate + L-glutamine + 2 ATP + H2O = carbamoyl phosphate + L-glutamate + 2 ADP + phosphate + 2 H(+) [RHEA:18633]
  L-glutamine + H2O = L-glutamate + NH4(+) [RHEA:15889]
Step 1 of 3: carbamoyl-phosphate synthase (glutamine-hydrolyzing) (EC 6.3.5.5); carbamoyl-phosphate synthase (ammonia) (EC 6.3.4.16). Genes: carB (TM49_10630, A0A0D5LPH3)
  hydrogencarbonate + L-glutamine + 2 ATP + H2O = carbamoyl phosphate + L-glutamate + 2 ADP + phosphate + 2 H(+) [RHEA:18633]
  hydrogencarbonate + NH4(+) + 2 ATP = carbamoyl phosphate + 2 ADP + phosphate + 2 H(+) [RHEA:18029]
Step 2 of 3: aspartate carbamoyltransferase (EC 2.1.3.2). Genes: pyrB (TM49_21435, A0A0D5LV65)
  carbamoyl phosphate + L-aspartate = N-carbamoyl-L-aspartate + phosphate + H(+) [RHEA:20013]
Step 3 of 3: dihydroorotase (EC 3.5.2.3). Genes: pyrC (TM49_02255, A0A0D5LLW9)
  (S)-dihydroorotate + H2O = N-carbamoyl-L-aspartate + H(+) [RHEA:24296]

Sub-pathway: orotate from (S)-dihydroorotate (quinone route)
Step 1 of 1: dihydroorotate dehydrogenase (quinone) (EC 1.3.5.2). Genes: pyrD (TM49_00630, A0A0D5LMI5)
  (S)-dihydroorotate + a quinone = orotate + a quinol [RHEA:30187]

Sub-pathway: UMP from orotate
Step 1 of 2: orotate phosphoribosyltransferase (EC 2.4.2.10). Genes: pyrE (TM49_05950, A0A0D5LVJ7)
  orotidine 5'-phosphate + diphosphate = orotate + 5-phospho-alpha-D-ribose 1-diphosphate [RHEA:10380]
Step 2 of 2: orotidine-5'-phosphate decarboxylase (EC 4.1.1.23). Genes: pyrF (TM49_20880, A0A0D5LY86)
  orotidine 5'-phosphate + H(+) = UMP + CO2 [RHEA:11596]

Pathway: UMP biosynthesis via de novo pathway (pyrimidine metabolism) in Martelella endophytica.
